DIBOA-glucoside biosynthesis

Organism: Zea mays CML333
Source: MaizeGDB_E2P2_CML333 E2P2 pathway table (computationally predicted pathway/genome database)

Reactions in order:
1. (1S,2R)-1-C-(indol-3-yl)glycerol 3-phosphate => indole + D-glyceraldehyde 3-phosphate (EC 4.1.2.8; RXN0-2381)
   enzyme: indole-3-glycerol-phosphate lyase, encoded by Zm00026ab061000, Zm00026ab061010, Zm00026ab061030, Zm00026ab166810, Zm00026ab269120, Zm00026ab304720
2. indole + dioxygen + a reduced [NADPH-hemoprotein reductase] => indolin-2-one + an oxidized [NADPH-hemoprotein reductase] + H2O (EC 1.14.14.153; RXN-6681)
   no enzyme is linked to this step in the database
3. indolin-2-one + dioxygen + a reduced [NADPH-hemoprotein reductase] => 3-hydroxyindolin-2-one + an oxidized [NADPH-hemoprotein reductase] + H2O (EC 1.14.14.157; RXN-6682)
   no enzyme is linked to this step in the database
4. 3-hydroxyindolin-2-one + dioxygen + a reduced [NADPH-hemoprotein reductase] => HBOA + an oxidized [NADPH-hemoprotein reductase] + H2O (EC 1.14.14.109; RXN-6683)
   no enzyme is linked to this step in the database
5. HBOA + dioxygen + a reduced [NADPH-hemoprotein reductase] => DIBOA + an oxidized [NADPH-hemoprotein reductase] + H2O + H+ (EC 1.14.14.110; RXN-6684)
   no enzyme is linked to this step in the database
6. UDP-α-D-glucose + DIBOA => DIBOA-β-D-glucoside + UDP (EC 2.4.1.202; RXN-7021)
   enzyme: 2,4-dihydroxy-7-methoxy-2H-1,4-benzoxazin-3(4H)-one 2-D-glucosyltransferase, encoded by Zm00026ab032920, Zm00026ab063240, Zm00026ab095250, Zm00026ab097060, Zm00026ab097070, Zm00026ab166800, Zm00026ab307150, Zm00026ab307160, Zm00026ab307190, Zm00026ab307220, Zm00026ab307230, Zm00026ab307270

Genes (18): Zm00026ab061000, Zm00026ab061010, Zm00026ab061030, Zm00026ab166810, Zm00026ab269120, Zm00026ab304720, Zm00026ab032920, Zm00026ab063240, Zm00026ab095250, Zm00026ab097060, Zm00026ab097070, Zm00026ab166800, Zm00026ab307150, Zm00026ab307160, Zm00026ab307190, Zm00026ab307220, Zm00026ab307230, Zm00026ab307270

Identifier: PWY-6949
Synonyms: DIBOA biosynthesis; DIBOA-Glc biosynthesis
Pathway class: Phytoalexin Biosynthesis
Linked pathways: DIMBOA-glucoside biosynthesis
Expected taxonomic range: Magnoliopsida
Expected taxonomic range: Magnoliopsida
References: PMID 11556781, 10385992, 12620350, 9235894, 18192444, 19577780, 10804466, 12239364

Summary (from the reference record of this pathway):
General Background Benzoxazinoids were identified in the early 1960s as secondary metabolites of the grasses (including the major agricultural crops maize (Zea mays), wheat (Triticum aestivum), and rye (Secale cereale)) that function as natural pesticides and exhibit allelopathic properties [PMID 10804466]. Benzoxazinoids are synthesized in two subfamilies of the Poaceae and sporadically in single species of the dicots [PMID 19577780]. They play an important role in defense against pests such as insects, pathogenic fungi and bacteria. The most common benzoxazinoids are DIBOA and DIMBOA. Since the aglycone benzoxazinoids are autotoxic, they are stored in glucosylated forms that have reduced chemical reactivity [PMID 10804466]. The glucosides are stored in the vacuoles [PMID 12239364]. This allows the plants to store the toxic compounds in anticipation of pathogen attacks, prompting the suggestion to name these compounds "phytoanticipins". About This Pathway The synthesis of benzoxazinoids starts with the cleavage of indole-3-glycerol phosphate (an intermediate in tryptophan biosynthesis) to form indole. Indole is a volatile compound and can be used, in conjunction with several terpenoids, to form cocktails of volatile products that are used in parasitic defense [PMID 11556781]. However, indole can be directed to the pathway described here, where is it converted into benzoxazinoids by a series of cytochrome P450-dependent monooxygenases. In successive reactions catalyzed by Bx2, Bx3, Bx4 and Bx5 four oxygen atoms are introduced into the indole moiety, producing DIBOA, whichis glucosylated by the enzymes Bx8 and Bx9, forming DIBOA-β-D-glucoside. DIBOA is the main benzoxazinoid in barley. Some plants, like maize, continue by modifying DIBOA-β-D-glucoside into DIMBOA-β-D-glucoside. This is described in pathway DIMBOA-glucoside biosynthesis.
